Organism: Oryza meridionalis
Source: OmeridionalisCyc enzyme list, placed on PMN pathways by enzyme name (computationally predicted pathway/genome database)

Steps:
1. UDP-α-D-glucose + a 1,3-β-D-glucan => a 1,3-β-D-glucan + UDP (EC 2.4.1.34)
   enzyme: callose synthase, encoded by OMERI03G02080, OMERI06G00590, OMERI06G00720, OMERI06G00730, OMERI02G11400, OMERI06G06370, OMERI01G17220, OMERI01G17250, OMERI06G28080, OMERI01G23760, OMERI01G24210, OMERI02G36230, OMERI03G01500, OMERI02G06320

Genes (14): OMERI03G02080, OMERI06G00590, OMERI06G00720, OMERI06G00730, OMERI02G11400, OMERI06G06370, OMERI01G17220, OMERI01G17250, OMERI06G28080, OMERI01G23760, OMERI01G24210, OMERI02G36230, OMERI03G01500, OMERI02G06320

This is the pathway 1,3-β-D-glucan biosynthesis

Identifier: PWY-6773
Synonyms: callose biosynthesis
Pathway class: Polysaccharide Biosynthesis
Evidence in the reference record: computational

Summary (from the reference record of this pathway):
Cell walls of higher plants contain callose, which is a linear homopolysaccharide made up a 1,3-β-D-glucan with β-1,6 branches. Callose plays an important role in many processes associated with plant development and in response to environmental stimuli in the form of abiotic and biotic stresses. Callose is also a transitory component of cell plate involved in the formation of new walls during cell division. It is a structural component of plasmodesmatal canals, and is also found in developing cell walls of fibre cells and cotton seed hairs [PMID 19410266]. The source for the sugar units for callose biosynthesis is UDP-D-glucose, and the main enzyme in callose biosynthesis is callose synthase. The molecular mechanism underlying callose biosynthesis is still poorly understood. Molecular studies have revealed a set of genes in Arabidopsis genome that catalyze and degrade callose [PMID 19286936]. 12 glucan synthase like (GSL) genes appear to be involved in male gametogenesis in Arabidopsis [PMID 18315544]. Two genes, GSL1 and GSL5, are also known to play a role in pollen development and fertility [PMID 16021399]. Callose is degraded by β-1,3-glucanases [PMID 11785931]. See [PMID 19816126] for a review.
